Fam83a
Organism: Mus musculus (translated from human by orthology)
Identifier: Q8K2P2
Protein name: Scaffolding CK1 anchoring protein A

Regulation collected from pathway and interaction resources:
Ar (Androgen receptor) regulates transcription of Fam83a [HTRIdb; PMID 20610535]